IFIT3: predicted functional interactions
Reactome functional interaction network. Organism: Homo sapiens.

- IFIT3 has a predicted functional interaction (classifier score) with IFI35 (0.89), IFI44L (0.89), IFIH1 (0.92), IFIT1 (0.97), IFIT2 (0.98), IFIT5 (0.95), ISG15 (0.92), OAS2 (0.88), OAS3 (0.90), OASL (0.88), PARP9 (0.89), RIGI (0.91), RSAD2 (0.89), UBE2L6 (0.89).